Ubiquinone biosynthesis in Lampropedia aestuarii

Class: Cofactor biosynthesis. Proteins placed by automatic annotation (unreviewed entries).

Member: 4-hydroxybenzoate polyprenyltransferase (EC 2.5.1.39). Genes: ubiA (E8K88_10420, A0A4S5BKG6)
  all-trans-octaprenyl diphosphate + 4-hydroxybenzoate = 4-hydroxy-3-(all-trans-octaprenyl)benzoate + diphosphate [RHEA:27782]
Member: 2-methoxy-6-polyprenyl-1,4-benzoquinol methylase (EC 2.1.1.201); demethylmenaquinone methyltransferase (EC 2.1.1.163). Genes: ubiE (E8K88_14090, A0A4V3YWL6)
  a 2-methoxy-6-(all-trans-polyprenyl)benzene-1,4-diol + S-adenosyl-L-methionine = a 5-methoxy-2-methyl-3-(all-trans-polyprenyl)benzene-1,4-diol + S-adenosyl-L-homocysteine + H(+) [RHEA:28286]
  a 2-demethylmenaquinol + S-adenosyl-L-methionine = a menaquinol + S-adenosyl-L-homocysteine + H(+) [RHEA:42640]
Member: 3-demethylubiquinol 3-O-methyltransferase (EC 2.1.1.64); 2-polyprenyl-6-hydroxyphenol methylase (EC 2.1.1.222). Genes: ubiG (E8K88_15180, A0A4S5BG93)
  a 3-demethylubiquinol + S-adenosyl-L-methionine = a ubiquinol + S-adenosyl-L-homocysteine + H(+) [RHEA:44380]
  a 3-(all-trans-polyprenyl)benzene-1,2-diol + S-adenosyl-L-methionine = a 2-methoxy-6-(all-trans-polyprenyl)phenol + S-adenosyl-L-homocysteine + H(+) [RHEA:31411]
Other members. Genes: ubiB (E8K88_04510, A0A4S5BRQ1), ubiM (E8K88_05550, A0A4S5BY70)
